MapMan bin: amino acid metabolism > synthesis > aromatic aa > tryptophan > tryptophan synthase;amino acid metabolism > synthesis > aromatic aa
Species: Chlamydomonas reinhardtii
Database: MapMan bin assignment (MapMan 3, JGI v5.5)
Parent bin: amino acid metabolism > synthesis > aromatic aa > tryptophan > tryptophan synthase;amino acid metabolism > synthesis
Child terms with annotated genes: amino acid metabolism > synthesis > aromatic aa > tryptophan > tryptophan synthase;amino acid metabolism > synthesis > aromatic aa > tryptophan (1)

amino acid metabolism > synthesis > aromatic aa > tryptophan > tryptophan synthase;amino acid metabolism > synthesis > aromatic aa > tryptophan (1):
CHLRE_12g528700v5
